Glutathione biosynthesis in Kribbella rubisoli

Class: Sulfur metabolism. Proteins placed by automatic annotation (unreviewed entries).

Sub-pathway: glutathione from L-cysteine and L-glutamate
Step 2 of 2: glutathione synthase (EC 6.3.2.3). Genes: gshB (EV645_3180, A0A4Q7WYH2)
  gamma-L-glutamyl-L-cysteine + glycine + ATP = glutathione + ADP + phosphate + H(+) [RHEA:13557]
